Methane metabolism - Pectobacterium polonicum
KEGG pathway ppoo00680
Organism: Pectobacterium polonicum (Prokaryotes > Bacteria > Enterobacteria > Pectobacterium)
Derived from the reference map by orthology, which does not show that the pathway is active here.
Class: Metabolism > Energy metabolism

Methane is metabolized principally by methanotrophs and methanogens in the global carbon cycle. Methanotrophs consume methane as the only source of carbon, while methanogens produce methane as a metabolic byproduct. Methylotrophs, which are microorganisms that can obtain energy for growth by oxidizing one-carbon compounds, such as methanol and methane, are situated between methanotrophs and methanogens. Methanogens can obtain energy for growth by converting a limited number of substrates to methane under anaerobic conditions. Three types of methanogenic pathways are known: CO2 to methane, methanol to methane, and acetate to methane. Methanogens use 2-mercaptoethanesulfonate (CoM; coenzyme M) as the terminal methyl carrier in methanogenesis and have four enzymes for CoM biosynthesis. Coenzyme B-Coenzyme M heterodisulfide reductase (Hdr), requiring for the final reaction steps of methanogenic pathway, is divided into two types: cytoplasmic HdrABC in most methanogens and membrane-bound HdrED in Methanosarcina species. In methanotrophs and methyltrophs methane is oxidized to form formaldehyde, which is at the diverging point for further oxidation to CO2 for energy source and assimilation for biosynthesis. There are three pathways that convert formaldehyde to C2 or C3 compounds: serine pathway, ribulose monophosphate pathway, and xylulose monophosphate pathway. The first two pathways are found in prokaryotes and the third is found in yeast. As a special case of methylotrophs, various amines can be used as carbon sources in trimethylamine metabolism.

Serine biosynthesis, glycerate-3P => serine (module M00020, complete in this genome)
1) 3-Phospho-D-glycerate => 3-Phosphonooxypyruvate. 3-Phospho-D-glycerate + NAD+ <=> 3-Phosphonooxypyruvate + NADH + H+ (R01513, EC 1.1.1.95). Catalysed by D-3-phosphoglycerate dehydrogenase / 2-oxoglutarate reductase: serA (LW347_18670).
2) 3-Phosphonooxypyruvate => O-Phospho-L-serine. O-Phospho-L-serine + 2-Oxoglutarate <=> 3-Phosphonooxypyruvate + L-Glutamate (R04173, EC 2.6.1.52). Catalysed by phosphoserine aminotransferase: serC (LW347_09060).
3) O-Phospho-L-serine => L-Serine. O-Phospho-L-serine + H2O <=> L-Serine + Orthophosphate (R00582, EC 3.1.3.3). Catalysed by phosphoserine phosphatase: serB (LW347_02715).

Formaldehyde assimilation, serine pathway (module M00346, partly present)
1) Glycine => L-Serine. 5,10-Methylenetetrahydrofolate + Glycine + H2O <=> Tetrahydrofolate + L-Serine (R00945, EC 2.1.2.1). Catalysed by glycine hydroxymethyltransferase: LW347_15480, LW347_19525.
2) L-Serine => Hydroxypyruvate. Reaction R00588. No gene is listed for this step.
3) Hydroxypyruvate => D-Glycerate. D-Glycerate + NAD+ <=> Hydroxypyruvate + NADH + H+ (R01388, EC 1.1.1.29). Catalysed by glycerate dehydrogenase: LW347_08675.
4) D-Glycerate => 2-Phospho-D-glycerate. Reaction R08572. No gene is listed for this step.
5) 2-Phospho-D-glycerate <=> Phosphoenolpyruvate. 2-Phospho-D-glycerate <=> Phosphoenolpyruvate + H2O (R00658, EC 4.2.1.11). Catalysed by enolase 1/2/3: eno (LW347_17175).
6) Phosphoenolpyruvate => Oxaloacetate. Orthophosphate + Oxaloacetate <=> H2O + Phosphoenolpyruvate + CO2 (R00345, EC 4.1.1.31). Catalysed by phosphoenolpyruvate carboxylase: ppc (LW347_20660).
7) Oxaloacetate => (S)-Malate. (S)-Malate + NAD+ <=> Oxaloacetate + NADH + H+ (R00342, EC 1.1.1.37). Catalysed by malate dehydrogenase: mdh (LW347_03220).
8) (S)-Malate => L-Malyl-CoA. Reaction R01256. No gene is listed for this step.
9) L-Malyl-CoA => Glyoxylate. Reaction R00473. No gene is listed for this step.
10) Glyoxylate => Glycine. Reaction R00588. No gene is listed for this step.

Formaldehyde assimilation, xylulose monophosphate pathway (module M00344, partly present)
1) Formaldehyde => Glycerone. Reaction R01440. No gene is listed for this step.
2) Glycerone => Glycerone phosphate. Reaction R01011. No gene is listed for this step.
3) Glycerone phosphate <=> D-Fructose 1,6-bisphosphate. D-Fructose 1,6-bisphosphate <=> Glycerone phosphate + D-Glyceraldehyde 3-phosphate (R01068, EC 4.1.2.13). Catalysed by fructose-bisphosphate aldolase, class II: fbaA (LW347_18760), LW347_01960, LW347_01965.
4) D-Fructose 1,6-bisphosphate => D-Fructose 6-phosphate. D-Fructose 1,6-bisphosphate + H2O <=> D-Fructose 6-phosphate + Orthophosphate (R00762, EC 3.1.3.11). Catalysed by fructose-1,6-bisphosphatase II: glpX (LW347_00820); fructose-1,6-bisphosphatase I: fbp (LW347_18830).

Further reactions
* Acetate <=> Acetyl phosphate. ATP + Acetate <=> ADP + Acetyl phosphate (R00315, EC 2.7.2.1). Catalysed by acetate kinase: ackA (LW347_14235).
* Acetyl phosphate <=> Acetyl-CoA. Acetyl-CoA + Orthophosphate <=> CoA + Acetyl phosphate (R00230, EC 2.3.1.8). Catalysed by phosphate acetyltransferase: pta (LW347_14240).
* Acetate <=> Acetyl-CoA. ATP + Acetate + CoA <=> AMP + Diphosphate + Acetyl-CoA (R00235, EC 6.2.1.1). Catalysed by acetyl-CoA synthetase: acs (LW347_03800).
* (2R)-3-Sulfolactate => 3-Sulfopyruvate. (2R)-3-Sulfolactate + NAD+ <=> 3-Sulfopyruvate + NADH + H+ (R07136, EC 1.1.1.37). Catalysed by malate dehydrogenase: mdh.
* D-Fructose 6-phosphate => D-Fructose 1,6-bisphosphate. ATP + D-Fructose 6-phosphate <=> ADP + D-Fructose 1,6-bisphosphate (R00756, EC 2.7.1.11). Catalysed by 6-phosphofructokinase 1: pfkA (LW347_20620), LW347_10230.
* L-Serine => 5,10-Methylenetetrahydromethanopterin. L-Serine + 5,6,7,8-Tetrahydromethanopterin <=> 5,10-Methylenetetrahydromethanopterin + Glycine + H2O (R09099, EC 2.1.2.1). Catalysed by glycine hydroxymethyltransferase: LW347_15480, LW347_19525.
* 2-Phospho-D-glycerate <=> 3-Phospho-D-glycerate (R01518, EC 5.4.2.11). Catalysed by 2,3-bisphosphoglycerate-dependent phosphoglycerate mutase: gpmA (LW347_06940); 2,3-bisphosphoglycerate-dependent phosphoglycerate mutase: gpmB (LW347_18630).
* CO2 => Formate. CO2 + Hydrogen <=> Formate (R12754, EC 1.17.98.5). Catalysed by formate dehydrogenase (hydrogenase) / hydrogen-dependent carbon dioxide reductase: fdhF (LW347_07495).
* Pyruvate => Phosphoenolpyruvate. ATP + Pyruvate + H2O <=> AMP + Phosphoenolpyruvate + Orthophosphate (R00199, EC 2.7.9.2). Catalysed by pyruvate, water dikinase: ppsA (LW347_12485).
* S-(Hydroxymethyl)glutathione => S-Formylglutathione. S-(Hydroxymethyl)glutathione + NAD+ <=> S-Formylglutathione + NADH + H+ (R06983, EC 1.1.1.284). Catalysed by S-(hydroxymethyl)glutathione dehydrogenase / alcohol dehydrogenase: LW347_08710.
* S-Formylglutathione => Formate. S-Formylglutathione + H2O <=> Formate + Glutathione (R00527, EC 3.1.2.12). Catalysed by S-formylglutathione hydrolase: fghA (LW347_08705).

Compounds on the reference map, across all species
CO2; Pyruvate; Acetyl-CoA; Acetate; Oxaloacetate; Glycine; Glyoxylate; Formate; L-Serine; Formaldehyde; Phosphoenolpyruvate; L-Tyrosine; D-Fructose 6-phosphate; Tetrahydrofolate; Glycerone phosphate; D-Glyceraldehyde 3-phosphate; Methanol; 5,10-Methylenetetrahydrofolate; (S)-Malate; Hydroxypyruvate; Glycerone; 3-Phospho-D-glycerate; D-Ribulose 5-phosphate; Methylamine; Acetyl phosphate; D-Xylulose 5-phosphate; CO; D-Glycerate; 2-Oxoadipate; D-Fructose 1,6-bisphosphate; Tyramine; Dimethylamine; Trimethylamine; Sulfoacetaldehyde; 2-Phospho-D-glycerate; Methanofuran; Coenzyme F420; Formylmethanofuran; O-Phospho-L-serine; S-Formylglutathione; N-Methyl-L-glutamate; Reduced coenzyme F420; Trimethylamine N-oxide; 5,6,7,8-Tetrahydromethanopterin; 5-Formyl-5,6,7,8-tetrahydromethanopterin; Methane; 3-Phosphonooxypyruvate; Coenzyme M; 2-(Methylthio)ethanesulfonate; 5,10-Methenyltetrahydromethanopterin; L-Malyl-CoA; 5,10-Methylenetetrahydromethanopterin; 5-Methyl-5,6,7,8-tetrahydromethanopterin; Coenzyme B; 5-Amino-6-(1-D-ribitylamino)uracil; Coenzyme M 7-mercaptoheptanoylthreonine-phosphate heterodisulfide; 3-Sulfopyruvate; D-arabino-Hex-3-ulose 6-phosphate; (2R)-O-Phospho-3-sulfolactate; (2R)-3-Sulfolactate; S-(Hydroxymethyl)glutathione; (R)-(Homo)2-citrate; 2-Oxopimelate; 2-Oxosuberate; 7-Oxoheptanoic acid; 7-Mercaptoheptanoic acid; 7-Mercaptoheptanoylthreonine; (-)-threo-Iso(homo)2-citrate; (R)-(Homo)3-citrate; (-)-threo-Iso(homo)3-citrate; 5-Methyl-H4SPT; Tetrahydrosarcinapterin; Coenzyme F420-3; Coenzyme F420-1; Coenzyme F420-0; 7,8-Didemethyl-8-hydroxy-5-deazariboflavin; (2S)-Lactyl-2-diphospho-5'-guanosine; (2S)-2-Phospholactate; cis-(Homo)2-aconitate; cis-(Homo)3-aconitate; gamma-Glutamyltyramine; (5-Formylfuran-3-yl)methyl phosphate; [5-(Aminomethyl)furan-3-yl]methyl phosphate; [5-(Aminomethyl)furan-3-yl]methyl diphosphate; (4-{4-[2-(gamma-L-Glutamylamino)ethyl]phenoxymethyl}furan-2-yl)methanamine; 5-Amino-5-(4-hydroxybenzyl)-6-(D-ribitylimino)-5,6-dihydrouracil; Dehydro coenzyme F420-0; Enolpyruvoyl-2-diphospho-5'-guanosine

Modules complete in this genome
* Serine biosynthesis, glycerate-3P => serine (M00020)

Related pathways
* Glycolysis / Gluconeogenesis; Pentose phosphate pathway; Glycine, serine and threonine metabolism; Lysine biosynthesis; Glyoxylate and dicarboxylate metabolism; Other carbon fixation pathways; Riboflavin metabolism; Folate biosynthesis; Nitrogen metabolism; Sulfur metabolism
